CTP biosynthesis via de novo pathway in Halodesulfurarchaeum formicicum

Class: Pyrimidine metabolism. Proteins placed by automatic annotation (unreviewed entries).

Sub-pathway: UDP from UMP (UMPK route)
Step 1 of 1: UMP kinase (EC 2.7.4.22). Genes: pyrH (HSR6_2025, A0A1D8S6X4)
  UMP + ATP = UDP + ADP [RHEA:24400]

Sub-pathway: CTP from UDP
Step 2 of 2: CTP synthase (glutamine hydrolyzing) (EC 6.3.4.2). Genes: pyrG (HSR6_0272, A0A1D8S292)
  UTP + L-glutamine + ATP + H2O = CTP + L-glutamate + ADP + phosphate + 2 H(+) [RHEA:26426]
  L-glutamine + H2O = L-glutamate + NH4(+) [RHEA:15889]
  UTP + NH4(+) + ATP = CTP + ADP + phosphate + 2 H(+) [RHEA:16597]
